Organism: Mus musculus (translated from human by orthology)
Modification: phosphorylation
Evidence: text mining, prediction, high-throughput screens or automatic expansion of pathway diagrams; not curated as such by hand; the effect may be indirect

Proteins and sites reported downstream:
- Eif2ak3: Thr980 [REACH; PMID 33573353]
- Ptk2: Tyr397 [REACH; PMID 30978349]; Tyr428 [REACH; PMID 30978349]
- Src: Tyr418 [REACH, Sparser; PMID 25958313]; Tyr424 [REACH, Sparser; PMID 25958313]

Upstream protein: Hspa5
Protein name: Endoplasmic reticulum chaperone BiP